Path2Models BMID000000142508: Butirosin and neomycin biosynthesis
Organism: Candida orthopsilosis (strain 90-125)
1 reaction and 3 genes.
The model assigns no subsystems; reactions are grouped by the KEGG pathway of their KEGG reaction, so a group may be only a fragment of its pathway. Arrows are two-way because the pipeline did not curate directions.

reaction | equation | compartment | EC | gene rule | PMID
ATP:D-glucose 6-phosphotransferase | H(+) + beta-D-glucose 6-phosphate(2-) + ADP <=> ATP + D-glucopyranose | intracellular | 2.7.1.1, 2.7.1.2 | GLK1 [CORT_0D04340] or HXK2 [CORT_0D06160] or HXK1 [CORT_0G00190] | -

Genes: GLK1, HXK2, HXK1